Phospholipid biosynthesis in Mycoplasma mycoides sub capri GM12

Genome GCF_000023685.1 (Mycoplasmota); 4 of 8 orthologous groups present.

- PlsC, 1-acyl-sn-glycerol-3-phosphate acyltransferase (COG0204; EC 2.3.1.51): MMCAP2_RS02540 (WP_020862806.1, 312 aa)
- CdsA, CDP-diglyceride synthetase (COG0575; EC 2.7.7.41): MMCAP2_RS01510 (WP_020862649.1, 342 aa)
- Cls, Phosphatidylserine/phosphatidylglycerophosphate/cardiolipin synthase (COG1502; EC 2.7.8.8): MMCAP2_RS00750 (WP_020862538.1, 509 aa)
- PgsA, Phosphatidylglycerophosphate synthase (COG0558; EC 2.7.8.5): MMCAP2_RS04330 (WP_020863053.1, 198 aa)
Not found in this genome: PlsB (COG2937), Psd (COG0688), PgpA (COG1267), PgpB (COG0671)
